Acetoin degradation in Streptomyces atratus

Class: Ketone degradation. Proteins placed by automatic annotation (unreviewed entries).

Other members. Genes: SAMN02787144_10215 (A0A1K2EQM8)
